Pectin degradation in Paenibacillus nuruki

Class: Glycan metabolism. Proteins placed by automatic annotation (unreviewed entries).

Sub-pathway: 2-dehydro-3-deoxy-D-gluconate from pectin
Step 1 of 5: pectinesterase (EC 3.1.1.11). Genes: PTI45_00437 (A0A1E3LAJ7)
  [(1->4)-alpha-D-galacturonosyl methyl ester](n) + n H2O = [(1->4)-alpha-D-galacturonosyl](n) + n methanol + n H(+) [RHEA:22380]
Step 4 of 5: 5-dehydro-4-deoxy-D-glucuronate isomerase (EC 5.3.1.17). Genes: kduI (PTI45_00156, A0A1E3LB84)
  5-dehydro-4-deoxy-D-glucuronate = 3-deoxy-D-glycero-2,5-hexodiulosonate [RHEA:23896]
